A KEGG organism pathway
Organism: Apteryx mantelli mantelli (North Island brown kiwi) (Eukaryotes > Animals > Birds > Palaeognathae)
Derived from the reference map by orthology, which does not show that the pathway is active here.

Interactions and regulation (reference wiring, genes placed by orthology):
- Key: -> activation, -| inhibition, => induced expression, =| repressed expression, --- binding, -+- dissociation, ..> indirect effect, -/- lost interaction, ... state change.
- NCBP1/106482742 [NCBP1] --- NCBP2/106487859 [NCBP2]; UPF1
- NUDT21 --- CPSF6/CPSF7
- CLP1 --- PCF11
- the complex of FIP1L1/106489876 [FIP1L1] + CPSF3 + CPSF2 + CPSF1 + CDC42EP4/CPSF4 --- the complex of WDR33 + WDR82 + PPP1CC/PPP1CB/106495808 [PPP1C] + SSU72
- NXF1 --- NXT2
- SYMPK --- the complex of CSTF1 + CSTF2 + CSTF3
- DAZAP1/MSI1/106486753 [MSI] --- PABPC1L/PABPC1/PABPC4
- ETF1 --- the complex of UPF1 + UPF2 + UPF3B/UPF3A
- the complex of UPF1 + UPF2 + UPF3B/UPF3A --- GSPT1
- GSPT1 --- PABPC1L/PABPC1/PABPC4
- SMG1 --- PPP2CA group (PPP2CA, PPP2R2B, PPP2R2C, PPP2R2D, PPP2R2A, PPP2R3B, PPP2R3C, PPP2R5D, PPP2R5A, PPP2R5C, PPP2R5E, 106494814 [PPP2C], 106493070 [PPP2R3]); SMG7
- SMG1 -> UPF1 (phosphorylation, binding/association)
- SMG7 --- SMG5; UPF1
- SMG5 --- UPF1
- PPP2CA group --- SMG5; 106484302 [SMG6]/106484304 [SMG6]
- 106484302 [SMG6]/106484304 [SMG6] --- UPF1

Genes:
- NCBP1 (106486925): nuclear cap binding protein subunit 1 [K12882]
- 106482742: nuclear cap-binding protein subunit 1-like [K12882]
- NCBP2 (106485824): nuclear cap binding protein subunit 2 [K12883]
- 106487859: nuclear cap-binding protein subunit 2 [K12883]
- UPF3B (106487584): UPF3 regulator of nonsense transcripts homolog B (yeast) [K14328]
- UPF3A (106493943): UPF3 regulator of nonsense transcripts homolog A (yeast) [K14328]
- RBM8A (106484217): RNA binding motif protein 8A [K12876]
- MAGOH (106491070): mago homolog, exon junction complex core component [K12877]
- 106486423: protein CASC3-like [K14323]
- 106486424: protein CASC3-like [K14323]
- EIF4A3 (106494918): eukaryotic translation initiation factor 4A3 [K13025; EC 5.6.2.7]
- SAP18 (106500414): Sin3A associated protein 18 [K14324]
- PNN (106483039): pinin, desmosome associated protein [K13114]
- RNPS1 (106482367): RNA binding protein with serine rich domain 1 [K14325]
- ALYREF (106487100): Aly/REF export factor [K12881]
- 106493425: ATP-dependent RNA helicase DDX19A [K18655; EC 5.6.2.7]
- GLE1 (106495402): GLE1, RNA export mediator [K18723]
- NXF1 (106491461): nuclear RNA export factor 1 [K14284]
- NXT2 (106482660): nuclear transport factor 2 like export factor 2 [K14285]
- SRRM1 (106493322): serine and arginine repetitive matrix 1 [K13171]
- RNGTT (106489707): RNA guanylyltransferase and 5'-phosphatase [K13917; EC 2.7.7.50, 3.6.1.74]
- RNMT (106484224): RNA guanine-7 methyltransferase [K00565; EC 2.1.1.56]
- 106486934: RNA-binding protein FUS-like [K13098]
- TARDBP (106482449): TAR DNA binding protein [K23600]
- 106491409: embryonic polyadenylate-binding protein 2-B-like [K14396]
- 106491410: polyadenylate-binding protein 2-like [K14396]
- NUDT21 (106490068): nudix hydrolase 21 [K14397]
- CPSF6 (106488707): cleavage and polyadenylation specific factor 6 [K14398]
- CPSF7 (106494865): cleavage and polyadenylation specific factor 7 [K14398]
- PAPOLG (106494998): poly(A) polymerase gamma [K14376; EC 2.7.7.19]
- PAPOLA (106482952): poly(A) polymerase alpha [K14376; EC 2.7.7.19]
- CLP1 (106489148): cleavage and polyadenylation factor I subunit 1 [K14399; EC 2.7.1.78]
- PCF11 (106490821): PCF11 cleavage and polyadenylation factor subunit [K14400]
- CPSF1 (106487810): cleavage and polyadenylation specific factor 1 [K14401]
- CPSF2 (106482933): cleavage and polyadenylation specific factor 2 [K14402]
- CPSF3 (106494754): cleavage and polyadenylation specific factor 3 [K14403; EC 3.1.27.-]
- CDC42EP4 (106489093): CDC42 effector protein 4 [K14404]
- CPSF4 (106500074): cleavage and polyadenylation specific factor 4 [K14404]
- 106489876: pre-mRNA 3'-end-processing factor FIP1-like [K14405]
- FIP1L1 (106490089): factor interacting with PAPOLA and CPSF1 [K14405]
- WDR33 (106484462): WD repeat domain 33 [K15542]
- WDR82 (106487062): WD repeat domain 82 [K14962]
- PPP1CC (106495691): protein phosphatase 1 catalytic subunit gamma [K06269; EC 3.1.3.16]
- 106495808: serine/threonine-protein phosphatase alpha-3 isoform-like [K06269; EC 3.1.3.16]
- PPP1CB (106485498): protein phosphatase 1 catalytic subunit beta [K06269; EC 3.1.3.16]
- SSU72 (106493088): SSU72 homolog, RNA polymerase II CTD phosphatase [K15544; EC 3.1.3.16]
- CSTF1 (106491753): cleavage stimulation factor subunit 1 [K14406]
- CSTF2 (106484763): cleavage stimulation factor subunit 2 [K14407]
- CSTF3 (106497026): cleavage stimulation factor subunit 3 [K14408]
- SYMPK (106490508): symplekin [K06100]
- DAZAP1 (106486680): DAZ associated protein 1 [K14411]
- 106486753: RNA-binding protein Musashi homolog 2-like [K14411]
- MSI1 (106486325): musashi RNA binding protein 1 [K14411]
- PABPC1L (106500129): poly(A) binding protein cytoplasmic 1 like [K13126]
- PABPC1 (106483896): poly(A) binding protein cytoplasmic 1 [K13126]
- PABPC4 (106493333): poly(A) binding protein cytoplasmic 4 [K13126]
- ETF1 (106488078): eukaryotic translation termination factor 1 [K03265]
- GSPT1 (106482591): G1 to S phase transition 1 [K03267]
- UPF1 (106496801): UPF1, RNA helicase and ATPase [K14326; EC 5.6.2.5, 5.6.2.3]
- UPF2 (106485396): UPF2 regulator of nonsense transcripts homolog (yeast) [K14327]
- SMG1 (106486636): SMG1, nonsense mediated mRNA decay associated PI3K related kinase [K08873; EC 2.7.11.1]
- SMG7 (106495775): SMG7, nonsense mediated mRNA decay factor [K14409]
- SMG5 (106492309): SMG5, nonsense mediated mRNA decay factor [K11125]
- 106484302: telomerase-binding protein EST1A-like [K11124; EC 3.1.-.-]
- 106484304: telomerase-binding protein EST1A-like [K11124; EC 3.1.-.-]
- PPP2CA (106487221): protein phosphatase 2 catalytic subunit alpha [K04382; EC 3.1.3.16]
- 106494814: uncharacterized LOC106494814 [K04382; EC 3.1.3.16]
- PPP2R2B (106487247): protein phosphatase 2 regulatory subunit Bbeta [K04354]
- PPP2R2C (106498740): protein phosphatase 2 regulatory subunit Bgamma [K04354]
- PPP2R2D (106489262): protein phosphatase 2 regulatory subunit Bdelta [K04354]
- PPP2R2A (106494284): protein phosphatase 2 regulatory subunit Balpha [K04354]
- PPP2R3B (106491262): protein phosphatase 2 regulatory subunit B''beta [K11583]
- PPP2R3C (106482841): protein phosphatase 2 regulatory subunit B''gamma [K11583]
- 106493070: serine/threonine-protein phosphatase 2A regulatory subunit B'' subunit alpha-like [K11583]
- PPP2R5D (106494164): protein phosphatase 2 regulatory subunit B'delta [K11584]
- PPP2R5A (106490443): protein phosphatase 2 regulatory subunit B'alpha [K11584]
- PPP2R5C (106482966): protein phosphatase 2 regulatory subunit B'gamma [K11584]
- PPP2R5E (106483014): protein phosphatase 2 regulatory subunit B'epsilon [K11584]
- HBS1L (106497890): HBS1 like translational GTPase [K14416]

The pathway described above: mRNA surveillance pathway - Apteryx mantelli mantelli (North Island brown kiwi)
KEGG pathway aam03015
Class: Genetic Information Processing > Translation
